Pathway: Starch and sucrose metabolism - Hirschia baltica
KEGG pathway hba00500
Organism: Hirschia baltica (Prokaryotes > Bacteria > Alphaproteobacteria > Hirschia)
Projected from a reference pathway through KEGG orthologs, so not all of it need apply to this organism.
Class: Metabolism > Carbohydrate metabolism

Glycogen biosynthesis, glucose-1P => glycogen/starch (module M00854, partly present)
(1) D-Glucose 1-phosphate => UDP-glucose. UTP + D-Glucose 1-phosphate <=> Diphosphate + UDP-glucose (R00289, EC 2.7.7.9). Catalysed by UTP--glucose-1-phosphate uridylyltransferase: Hbal_2422.
(2) UDP-glucose => Amylose. Reaction R00292. No gene is listed for this step.
(3) From the substrate of step 1: D-Glucose 1-phosphate => ADP-glucose. Reaction R00948. No gene is listed for this step.
(4) ADP-glucose => Amylose. ADP-glucose + Amylose <=> ADP + Amylose (R02421, EC 2.4.1.21). Catalysed by starch synthase: Hbal_1875.
(5) Amylose <=> Starch (R02110, EC 2.4.1.18). Catalysed by 1,4-alpha-glucan branching enzyme: Hbal_1876.

Glycogen degradation, glycogen => glucose-6P (module M00855, partly present)
(1) Starch => D-Glucose 1-phosphate. Starch + Orthophosphate <=> Amylose + D-Glucose 1-phosphate (R02111, EC 2.4.1.1). Catalysed by glycogen phosphorylase: Hbal_1877; glycogen debranching enzyme: Hbal_1874.
(2) D-Glucose 1-phosphate <=> D-Glucose 6-phosphate (R08639, EC 5.4.2.2). Catalysed by phosphomannomutase / phosphoglucomutase: Hbal_2420.

Further reactions
  D-Glucose 1-phosphate => CDP-glucose. CTP + D-Glucose 1-phosphate <=> Diphosphate + CDP-glucose (R00956, EC 2.7.7.33). Catalysed by glucose-1-phosphate cytidylyltransferase: Hbal_2143.
  D-Glucose => D-Glucose 6-phosphate. ATP + D-Glucose <=> ADP + D-Glucose 6-phosphate (R00299, EC 2.7.1.2). Catalysed by glucokinase: Hbal_1545.
  D-Glucose 6-phosphate <=> D-Fructose 6-phosphate (R00771, EC 5.3.1.9). Catalysed by glucose-6-phosphate isomerase: Hbal_2121.
  Cellobiose => D-Glucose. Cellobiose + H2O <=> 2 D-Glucose (R00306, EC 3.2.1.21). Catalysed by beta-glucosidase: Hbal_0209, Hbal_2457, Hbal_2458, Hbal_2643, Hbal_2794, Hbal_3078.
  Cellulose => Cellodextrin. Cellulose + H2O <=> Cellulose + Cellodextrin (R11307, EC 3.2.1.4). Catalysed by endoglucanase: Hbal_1973, Hbal_2456, Hbal_2616.
  Cellodextrin => Cellobiose + D-Glucose. Cellodextrin + (n-2) H2O <=> (n-2) D-Glucose + Cellobiose (R02887, EC 3.2.1.21). Catalysed by beta-glucosidase: Hbal_0209, Hbal_2457, Hbal_2458, Hbal_2643, Hbal_2794, Hbal_3078.
  Cellodextrin <=> Cellobiose (R11308, EC 3.2.1.4). Catalysed by endoglucanase: Hbal_1973, Hbal_2456, Hbal_2616.
  Maltose => D-Glucose. Maltose + H2O <=> 2 D-Glucose (R00028, EC 3.2.1.20). Catalysed by alpha-glucosidase: Hbal_1873, Hbal_2466, Hbal_2468.
  Sucrose => D-Glucose + D-Fructose. Sucrose + H2O <=> D-Fructose + D-Glucose (R00801, EC 3.2.1.20). Catalysed by alpha-glucosidase: Hbal_1873, Hbal_2466, Hbal_2468.
  D-Fructose => D-Fructose 6-phosphate. ATP + D-Fructose <=> ADP + D-Fructose 6-phosphate (R00760, EC 2.7.1.4). Catalysed by fructokinase: Hbal_3197.
  Sucrose <=> D-Fructose + D-Glucose 1-phosphate. Sucrose + Orthophosphate <=> D-Fructose + D-Glucose 1-phosphate (R00803, EC 2.4.1.7). Catalysed by sucrose phosphorylase: Hbal_1872.
  beta-D-Glucoside => D-Glucose. beta-D-Glucoside + H2O <=> D-Glucose + ROH (R03527, EC 3.2.1.21). Catalysed by beta-glucosidase: Hbal_0209, Hbal_2457, Hbal_2458, Hbal_2643, Hbal_2794, Hbal_3078.
